Chromatin organisation > nucleosome remodeling > ISWI chromatin remodeling complexes > ISWI-CRA complex > component *(FHA)
Solanum tuberosum, MapMan bin assignment (Mercator4 v7, UniTato)

Identifier: 11.4.2.3.3
Parent bin: Chromatin organisation > nucleosome remodeling > ISWI chromatin remodeling complexes > ISWI-CRA complex

Genes assigned to this bin (2):
- Soltu.DM.06G033650
- Soltu.DM.09G017330
